Methylamine degradation in Devosia riboflavina

Class: One-carbon metabolism. Proteins placed by automatic annotation (unreviewed entries).

Other members. Genes: JP75_19365 (A0A087LYQ3), JP75_14040 (A0A087M151)
